Glycine, serine, alanine, and threonine metabolism in Bacteroides helcogenes P 36 108
Subsystem of AGORA2 Bacteroides helcogenes P 36 108, a genome-scale metabolic model of Bacteroides helcogenes P 36 108, version 2.01. It holds 16 reactions and 19 genes.

reaction | equation | compartment | EC | gene rule | PMID
aspartate kinase, irreversible | L-aspartate + ATP -> 4-Phospho-L-aspartate + ADP | cytosol | - | BACHE_RS09350 or BACHE_RS05875 | -
aspartate-semialdehyde dehydrogenase | L-Aspartate 4-semialdehyde + NADP+ + phosphate <-> 4-Phospho-L-aspartate + H+ + NADPH | cytosol | 1.2.1.11 | BACHE_RS02005 | -
Choline sulfate sulfohydrolase | Choline sulfate + H2O -> Choline + H+ + sulfate | cytosol | 3.1.6.6 | BACHE_RS15290 or BACHE_RS02865 or BACHE_RS04165 | -
homoserine dehydrogenase (NADH) | L-homoserine + NAD+ <-> L-Aspartate 4-semialdehyde + H+ + NADH | cytosol | 1.1.1.3 | BACHE_RS05875 | -
homoserine dehydrogenase (NADPH) | L-homoserine + NADP+ <-> L-Aspartate 4-semialdehyde + H+ + NADPH | cytosol | 1.1.1.3 | BACHE_RS05875 | -
3-Phospho-D-glycerateNAD+ 2-oxidoreductase | 3-Phospho-D-glycerate + NAD+ <-> 3-phosphonatooxypyruvate(3-) + H+ + NADH | cytosol | 1.1.1.95 | BACHE_RS13040 or BACHE_RS12945 | -
Phosphoserine Transaminase | 3-phosphonatooxypyruvate(3-) + L-glutamate -> 2-Oxoglutarate + O-Phospho-L-serine | cytosol | 2.6.1.52 | BACHE_RS12950 | -
Phosphoserine Phosphatase (L-Serine) | H2O + O-Phospho-L-serine -> phosphate + L-serine | cytosol | 3.1.3.3 | BACHE_RS11530 | -
Glycine Hydroxymethyltransferase, Reversible | L-serine + 5,6,7,8-Tetrahydrofolate <-> Glycine + H2O + 5,10-Methylenetetrahydrofolate | cytosol | 2.1.2.1 | BACHE_RS12240 | -
glycine-cleavage complex | Glycine + H+ + Lipoylprotein -> S-Aminomethyldihydrolipoylprotein + CO2 | cytosol | 1.4.4.2 | BACHE_RS12920 | -
glycine cleavage complex | S-Aminomethyldihydrolipoylprotein + 5,6,7,8-Tetrahydrofolate -> Dihydrolipolprotein + 5,10-Methylenetetrahydrofolate + Ammonium | cytosol | 2.1.2.10 | BACHE_RS08375 and BACHE_RS04750 | -
glycine-cleavage complex | Dihydrolipolprotein + NAD+ -> H+ + Lipoylprotein + NADH | cytosol | 1.8.1.4 | BACHE_RS03720 or (BACHE_RS04750 and BACHE_RS12920) or (BACHE_RS04750 and unknown genes | -
glycine C-acetyltransferase | Acetyl-CoA + Glycine <-> L-2-amino-3-oxobutanoic acid + CoA | cytosol | 2.3.1.29 | BACHE_RS09365 | -
Threonine Aldolase | L-threonine <-> Acetaldehyde + Glycine | cytosol | 4.1.2.5 | BACHE_RS15505 | -
Threonine Synthase | H2O + O-phosphonato-L-homoserine(2-) -> phosphate + L-threonine | cytosol | 4.2.3.1 | BACHE_RS05885 | -
L-threonine dehydrogenase | NAD+ + L-threonine -> L-2-amino-3-oxobutanoic acid + H+ + NADH | cytosol | 1.1.1.103 | BACHE_RS09370 | -